Clusters of the STRING functional association network
Organism: Brachypodium distachyon

Mixed, incl. Transcription factor FAMA/SPEECHLESS/MUTE, and Protein of unknown function DUF936, plant: LOC100837115, I1GSD6_BRADI, I1GY68_BRADI, I1H8Z6_BRADI, I1H921_BRADI, I1HZB6_BRADI
Strictosidine synthase activity, and F-box protein, plant: A0A0Q3EWY5, LOC100841267, A0A0Q3FPR5, A0A0Q3H3A7, A0A0Q3HDH1, A0A0Q3HIJ4, LOC100829619, A0A0Q3IK03, A0A0Q3JDI2, A0A0Q3JTZ5, A0A0Q3K9P2, A0A0Q3KMA4, LOC100844024, A0A0Q3NTF5, A0A0Q3RH47, A0A0Q3RZP3, A0A2K2CH22, A0A2K2CNZ9, A0A2K2D5F6, I1H5C6_BRADI, I1H6B9_BRADI, I1H771_BRADI, I1HTY0_BRADI, I1I5T1_BRADI, I1IEI7_BRADI, I1IKC2_BRADI, I1ITM3_BRADI, I1J1L5_BRADI
Mixed, incl. Regulation of glucose mediated signaling pathway, and Histidine catabolism: A0A0Q3L770, A0A2K2DJK9, I1H5Y7_BRADI, I1HHR9_BRADI, I1IXV0_BRADI, I1J351_BRADI
Strictosidine synthase activity, and F-box protein, plant: A0A0Q3EWY5, A0A0Q3H3A7, A0A0Q3HDH1, A0A0Q3HIJ4, LOC100829619, A0A0Q3IK03, A0A0Q3JDI2, A0A0Q3JTZ5, A0A0Q3K9P2, A0A0Q3KMA4, LOC100844024, A0A0Q3NTF5, A0A0Q3RH47, A0A0Q3RZP3, A0A2K2CH22, A0A2K2CNZ9, A0A2K2D5F6, I1H5C6_BRADI, I1H6B9_BRADI, I1I5T1_BRADI, I1IEI7_BRADI, I1ITM3_BRADI, I1J1L5_BRADI
Mixed, incl. Protein FLUORESCENT IN BLUE LIGHT, and Domain of unknown function DUF2470: LOC100846216, LOC100830981, LOC100833159, I1GQT1_BRADI, I1HC28_BRADI, I1I2C5_BRADI, I1IP33_BRADI
Mixed, incl. Regulation of histone H3-K27 trimethylation, and THH1/TOM1/TOM3 domain: LOC100835704, LOC100842317, A0A2K2DGL5, LOC104581874, I1H371_BRADI, I1I8I1_BRADI, I1ICN4_BRADI
Mixed, incl. Chalcone isomerase, and NAD catabolic process: LOC100834808, A0A0Q3RRL1, TIR_BRADI, I1H007_BRADI, I1H1G5_BRADI, I1H808_BRADI, I1HQN5_BRADI, I1IEL0_BRADI, I1IGS2_BRADI, I1ILC6_BRADI, I1IQD0_BRADI, I1IV51_BRADI
Mixed, incl. Chalcone isomerase, and Polyubiquitin modification-dependent protein binding: LOC100834808, I1H007_BRADI, I1H1G5_BRADI, I1H808_BRADI, I1IEL0_BRADI, I1IQD0_BRADI, I1IV51_BRADI
Strictosidine synthase activity, and F-box protein, plant: A0A0Q3EWY5, A0A0Q3H3A7, A0A0Q3HDH1, A0A0Q3HIJ4, LOC100829619, A0A0Q3IK03, A0A0Q3JDI2, A0A0Q3JTZ5, A0A0Q3K9P2, LOC100844024, A0A0Q3NTF5, A0A0Q3RH47, A0A0Q3RZP3, A0A2K2D5F6, I1H5C6_BRADI, I1H6B9_BRADI, I1I5T1_BRADI
NAD catabolic process, and Germin: A0A0Q3RRL1, TIR_BRADI, I1HQN5_BRADI, I1IGS2_BRADI, I1ILC6_BRADI
Strictosidine synthase activity, and F-box protein, plant: A0A0Q3EWY5, A0A0Q3HDH1, LOC100829619, A0A0Q3IK03, A0A0Q3JTZ5, LOC100844024, A0A0Q3RZP3, A0A2K2D5F6
Mixed, incl. Zein-binding, and Zinc finger, PHD-type: LOC100846241, LOC100837721, LOC100833705, LOC104583833, LOC100823669, LOC100838982, LOC100832128, LOC100822425, LOC100821308, LOC100829534, LOC100841445, LOC100844667, A0A0Q3IQM7, LOC100844029, LOC100846635, LOC100844865, LOC100835630, LOC100822020, LOC100845718, LOC100845611, LOC100844541, LOC100834435, LOC104583940, LOC100841548, A0A2K2D2B7, A0A2K2D9L6, A0A2K2DK04, LOC100839971, A0A2K2DUI9, I1GND7_BRADI, I1GP52_BRADI, I1GYC4_BRADI, I1GZ94_BRADI, I1H398_BRADI, I1H3X5_BRADI, I1H718_BRADI, I1HAX7_BRADI, I1HCP1_BRADI, I1HE42_BRADI, I1HEA1_BRADI, I1HJE7_BRADI, I1HQX2_BRADI, I1HS01_BRADI, I1HUR1_BRADI, I1HV77_BRADI, I1HVE6_BRADI, I1HZC4_BRADI, I1I8K1_BRADI, I1IB87_BRADI, I1IBK7_BRADI, I1ID41_BRADI, I1IGP1_BRADI, I1IKY4_BRADI, I1IMZ9_BRADI, I1IPU4_BRADI, I1IRC0_BRADI, I1ITP3_BRADI, I1IWK8_BRADI, I1IX92_BRADI, I1J3U0_BRADI
Mostly uncharacterized, incl. Zein-binding, and GYF domain: LOC100846241, LOC100833705, LOC104583833, LOC100823669, LOC100838982, LOC100832128, LOC100822425, LOC100821308, LOC100829534, LOC100841445, LOC100844667, A0A0Q3IQM7, LOC100844029, LOC100846635, LOC100835630, LOC100822020, LOC100845718, LOC100845611, LOC100834435, LOC104583940, LOC100841548, A0A2K2D2B7, A0A2K2D9L6, A0A2K2DK04, LOC100839971, A0A2K2DUI9, I1GND7_BRADI, I1GP52_BRADI, I1GYC4_BRADI, I1H398_BRADI, I1H3X5_BRADI, I1H718_BRADI, I1HAX7_BRADI, I1HCP1_BRADI, I1HE42_BRADI, I1HEA1_BRADI, I1HQX2_BRADI, I1HS01_BRADI, I1HUR1_BRADI, I1HV77_BRADI, I1HVE6_BRADI, I1HZC4_BRADI, I1I8K1_BRADI, I1IB87_BRADI, I1IBK7_BRADI, I1ID41_BRADI, I1IGP1_BRADI, I1IKY4_BRADI, I1IMZ9_BRADI, I1IPU4_BRADI, I1IRC0_BRADI, I1ITP3_BRADI, I1IWK8_BRADI, I1IX92_BRADI, I1J3U0_BRADI
Mostly uncharacterized, incl. Zein-binding, and Nuclear lamina: LOC100833705, LOC104583833, LOC100823669, LOC100838982, LOC100822425, LOC100821308, LOC100829534, LOC100841445, LOC100844667, A0A0Q3IQM7, LOC100835630, LOC100822020, LOC100845718, LOC100845611, LOC104583940, A0A2K2D2B7, A0A2K2D9L6, LOC100839971, A0A2K2DUI9, I1H398_BRADI, I1HE42_BRADI, I1HEA1_BRADI, I1HQX2_BRADI, I1HS01_BRADI, I1HUR1_BRADI, I1HVE6_BRADI, I1I8K1_BRADI, I1ID41_BRADI, I1IGP1_BRADI, I1IKY4_BRADI, I1IMZ9_BRADI, I1IPU4_BRADI, I1IRC0_BRADI, I1ITP3_BRADI, I1IWK8_BRADI, I1J3U0_BRADI
Mostly uncharacterized, incl. Nuclear lamina, and NT-type C2 domain: LOC100821308, LOC100829534, LOC100844667, A0A0Q3IQM7, LOC100835630, LOC100822020, LOC100845611, A0A2K2D2B7, A0A2K2D9L6, LOC100839971, A0A2K2DUI9, I1HE42_BRADI, I1HEA1_BRADI, I1HQX2_BRADI, I1HS01_BRADI, I1HUR1_BRADI, I1HVE6_BRADI, I1I8K1_BRADI, I1ID41_BRADI, I1IGP1_BRADI, I1IKY4_BRADI, I1IMZ9_BRADI, I1IPU4_BRADI, I1ITP3_BRADI, I1J3U0_BRADI
Mixed, incl. Nuclear lamina, and NT-type C2 domain: LOC100821308, LOC100844667, A0A0Q3IQM7, LOC100835630, LOC100845611, A0A2K2D2B7, A0A2K2D9L6, LOC100839971, A0A2K2DUI9, I1HEA1_BRADI, I1HQX2_BRADI, I1HS01_BRADI, I1HUR1_BRADI, I1HVE6_BRADI, I1I8K1_BRADI, I1ID41_BRADI, I1IGP1_BRADI, I1IMZ9_BRADI, I1ITP3_BRADI
Mixed, incl. NT-type C2 domain, and Nuclear lamina: LOC100821308, A0A0Q3IQM7, LOC100835630, LOC100845611, A0A2K2D9L6, A0A2K2DUI9, I1HEA1_BRADI, I1HQX2_BRADI, I1HUR1_BRADI, I1HVE6_BRADI, I1ID41_BRADI, I1IGP1_BRADI, I1ITP3_BRADI
Mixed, incl. Nuclear lamina, and NT-type C2 domain: A0A0Q3IQM7, LOC100835630, LOC100845611, I1ID41_BRADI, I1IGP1_BRADI
Mixed, incl. Nuclear migration along microfilament, and Diacylglycerol metabolic process: LOC100821308, A0A2K2D9L6, I1HQX2_BRADI, I1HUR1_BRADI, I1HVE6_BRADI, I1ITP3_BRADI
Protein OBERON, and Transcription factor bHLH95-like, basic helix-loop-helix domain: LOC100829534, LOC100822020, I1HE42_BRADI, I1IKY4_BRADI, I1IPU4_BRADI
Mixed, incl. QWRF family, and CW-type Zinc Finger: LOC104583833, LOC100823669, LOC100838982, LOC100822425, LOC104583940, I1H398_BRADI, I1IWK8_BRADI
Mostly uncharacterized, incl. FCS-Like Zinc finger 10/11, and PTM/DIR17-like, Tudor domain: LOC100844029, LOC100834435, LOC100841548, A0A2K2DK04, I1GND7_BRADI, I1GP52_BRADI, I1GYC4_BRADI, I1H3X5_BRADI, I1H718_BRADI, I1HAX7_BRADI, I1HCP1_BRADI, I1HZC4_BRADI, I1IB87_BRADI, I1IBK7_BRADI, I1IX92_BRADI
Mixed, incl. PTM/DIR17-like, Tudor domain, and Tumour suppressing sub-chromosomal transferable candidate 4: LOC100834435, A0A2K2DK04, I1GND7_BRADI, I1HAX7_BRADI, I1IB87_BRADI, I1IX92_BRADI
Mixed, incl. Positive regulation of autophagy, and Protein of unknown function DUF789: LOC100844029, I1GP52_BRADI, I1GYC4_BRADI, I1H3X5_BRADI, I1HZC4_BRADI
Mixed, incl. Protein modifier of SNC1 1-like, and Nuclease associated modular domain 3: LOC100821059, LOC100821021, LOC100825588, I1GLU7_BRADI, I1HJE9_BRADI
Mixed, incl. Plant protein of unknown function, and CRIB domain-containing protein RIC2/4: LOC100820962, A0A0Q3FHQ1, A0A0Q3IT03, A0A0Q3J0R2, LOC104583298, LOC100840884, LOC100822245, LOC100840495, LOC104585052, A0A2K2DEA7, I1GXW5_BRADI, I1HJV4_BRADI, I1HRR2_BRADI, I1HUL0_BRADI, I1I0F0_BRADI, I1I916_BRADI, I1ICF4_BRADI, I1ICF5_BRADI, I1IKW1_BRADI, I1J0B3_BRADI
Mostly uncharacterized, incl. Fantastic Four domain, and Trihelix transcription factor ASIL1/2-like: LOC100820962, A0A0Q3FHQ1, A0A0Q3IT03, A0A0Q3J0R2, LOC100822245, LOC100840495, LOC104585052, I1HJV4_BRADI, I1I916_BRADI, I1ICF4_BRADI, I1IKW1_BRADI, I1J0B3_BRADI
Mixed, incl. Trihelix transcription factor ASIL1/2-like, and XS domain: LOC100820962, A0A0Q3IT03, LOC100840495, I1I916_BRADI, I1IKW1_BRADI, I1J0B3_BRADI
Mixed, incl. Fantastic Four domain, and Domain of unknown function DUF632: A0A0Q3FHQ1, A0A0Q3J0R2, LOC100822245, LOC104585052, I1HJV4_BRADI, I1ICF4_BRADI
Mixed, incl. CRIB domain-containing protein RIC2/4, and Interactor of constitutive active ROPs: A0A2K2DEA7, I1GXW5_BRADI, I1HRR2_BRADI, I1HUL0_BRADI, I1I0F0_BRADI
Three-prime repair exonuclease 1/2, and Strictosidine synthase: A0A0Q3H3A7, A0A0Q3JDI2, A0A0Q3K9P2, I1H6B9_BRADI, I1I5T1_BRADI
Mostly uncharacterized, incl. Methyl-CpG-binding domain-containing protein 8, and Agenet domain, plant type: LOC100827174, LOC100838495, A0A0Q3FXT3, LOC100841779, A0A0Q3HMW9, A0A0Q3I710, A0A0Q3IPK1, LOC100838424, A0A0Q3K243, LOC100838083, LOC100843369, A0A2K2CQ44, A0A2K2CZE3, A0A2K2D5S1, A0A2K2DCQ7, A0A2K2DK44, A0A2K2DLX7, A0A2K2DMX2, I1GMK4_BRADI, I1GSH7_BRADI, I1GU18_BRADI, I1GV22_BRADI, I1GXH1_BRADI, I1GZW5_BRADI, I1H0J6_BRADI, I1HA35_BRADI, I1HFZ0_BRADI, I1HJE8_BRADI, I1HUR7_BRADI, I1HZD3_BRADI, I1IDR6_BRADI, I1IQJ2_BRADI, I1IQZ4_BRADI, I1ITA0_BRADI, I1IW74_BRADI, I1IW75_BRADI, I1J0K8_BRADI
Mostly uncharacterized, incl. Methyl-CpG-binding domain-containing protein 8, and N-glycan antennae elongation in the medial/trans-Golgi: A0A0Q3FXT3, LOC100841779, A0A0Q3I710, LOC100838424, A0A0Q3K243, LOC100843369, A0A2K2CQ44, A0A2K2CZE3, A0A2K2D5S1, A0A2K2DCQ7, A0A2K2DK44, A0A2K2DLX7, A0A2K2DMX2, I1GMK4_BRADI, I1GSH7_BRADI, I1GU18_BRADI, I1GV22_BRADI, I1GXH1_BRADI, I1H0J6_BRADI, I1HJE8_BRADI, I1HUR7_BRADI, I1HZD3_BRADI, I1IDR6_BRADI, I1IQZ4_BRADI, I1ITA0_BRADI, I1IW74_BRADI, I1IW75_BRADI
Mostly uncharacterized, incl. Protein of unknown function DUF863, plant, and Methyl-CpG-binding domain-containing protein 8: A0A0Q3FXT3, A0A0Q3I710, LOC100838424, A0A0Q3K243, A0A2K2CQ44, A0A2K2DCQ7, A0A2K2DMX2, I1GMK4_BRADI, I1GU18_BRADI, I1GXH1_BRADI, I1H0J6_BRADI, I1HJE8_BRADI, I1HUR7_BRADI, I1HZD3_BRADI, I1IDR6_BRADI, I1IQZ4_BRADI, I1ITA0_BRADI, I1IW74_BRADI, I1IW75_BRADI
Mostly uncharacterized, incl. Protein of unknown function DUF863, plant, and Methyl-CpG-binding domain-containing protein 8: A0A0Q3FXT3, A0A0Q3I710, LOC100838424, A0A0Q3K243, A0A2K2CQ44, A0A2K2DMX2, I1GU18_BRADI, I1H0J6_BRADI, I1HJE8_BRADI, I1HUR7_BRADI, I1HZD3_BRADI, I1IDR6_BRADI, I1IQZ4_BRADI, I1IW74_BRADI
Mixed, incl. Protein of unknown function DUF863, plant, and Methyl-CpG-binding domain-containing protein 8: LOC100838424, A0A2K2CQ44, I1GU18_BRADI, I1HZD3_BRADI, I1IQZ4_BRADI, I1IW74_BRADI
Mixed, incl. Domain in FBox and BRCT domain containing plant proteins, and Plant protein of unknown function: A0A0Q3FXT3, A0A0Q3I710, A0A2K2DMX2, I1HJE8_BRADI, I1HUR7_BRADI
Mixed, incl. Protein WVD2-like 7, and WPP domain-associated protein: A0A2K2DCQ7, I1GMK4_BRADI, I1GXH1_BRADI, I1ITA0_BRADI, I1IW75_BRADI
Mixed, incl. Methyl-CpG-binding domain-containing protein 8, and N-glycan antennae elongation in the medial/trans-Golgi: LOC100841779, LOC100843369, A0A2K2CZE3, A0A2K2D5S1, I1GSH7_BRADI, I1GV22_BRADI
Agenet domain, plant type, and Protein BIG GRAIN 1-like: LOC100827174, LOC100838495, A0A0Q3IPK1, I1IQJ2_BRADI, I1J0K8_BRADI
